Molybdopterin biosynthesis in Nosema bombycis CQ1

Class: Cofactor biosynthesis. Proteins placed by automatic annotation (unreviewed entries).

Member: molybdopterin molybdotransferase (EC 2.10.1.1); molybdopterin adenylyltransferase (EC 2.7.7.75). Genes: MOEA (NBO_118g0001, R0KR38)
  adenylyl-molybdopterin + molybdate = Mo-molybdopterin + AMP + H(+) [RHEA:35047]
  molybdopterin + ATP + H(+) = adenylyl-molybdopterin + diphosphate [RHEA:31331]
